Target: Phgr1
Organism: Rattus norvegicus (translated from human by orthology)
Evidence: text mining, prediction, high-throughput screens or automatic expansion of pathway diagrams; not curated as such by hand
Identifier: A0A0G2K7H8

Text-mined or predicted regulation:
1. Transcription factors without a cited paper, each regulates transcription of Phgr1: A0A8I5ZMQ8, Foxa1 [PAZAR, DoRothEA confidence D]